Menaquinone biosynthesis in Halcyon senegalensis

Class: Quinol/quinone metabolism. Proteins placed by automatic annotation (unreviewed entries).

Member: 4-hydroxybenzoate polyprenyltransferase (EC 2.5.1.39). Genes: Ubiad1 (HALSEN_R06078, A0A851Z5B7)
  menadiol + (2E,6E,10E)-geranylgeranyl diphosphate = menaquinol-4 + diphosphate [RHEA:74083]
  all-trans-decaprenyl diphosphate + 4-hydroxybenzoate = 4-hydroxy-3-(all-trans-decaprenyl)benzoate + diphosphate [RHEA:44564]
